MapMan bin: Protein modification > acetylation > protein deacetylase
Species: Spirodela polyrhiza
Database: MapMan bin assignment (MapMan store resource 545)
Identifier: 18.2.7
Parent bin: Protein modification > acetylation

Genes assigned to this bin (1):
- spipo10g0046300
